One subsystem of [Clostridium]_celerecrescens_strain_152B_SEED_model (LuisSoares/MMinte), a genome-scale metabolic model of Lacrimispora celerecrescens: 23 reactions and 69 genes.
The model file names no subsystems; reactions are grouped by the subsystem or pathway that their identifiers have in BiGG, VMH, KEGG or MetaCyc, so a group may be only a fragment of its pathway.

1. ATP:L-aspartate 4-phosphotransferase, EC 2.7.2.4
   ATP + L-Aspartate <-> ADP + 4-Phospho-L-aspartate  (cytosol_0)
   Genes: (fig|29354.3.peg.576 or fig|29354.3.peg.3771) or (fig|29354.3.peg.63 or RefSeq.29354.3.JPME01000002.CDS.35307.36218.fwd)

2. L-Aspartate-4-semialdehyde:NADP+ oxidoreductase (phosphorylating), EC 1.2.1.11
   NADPH + H+ + 4-Phospho-L-aspartate -> NADP + Phosphate + L-Aspartate4-semialdehyde  (cytosol_0)
   Genes: (RefSeq.29354.3.JPME01000015.CDS.170936.172024.fwd or fig|29354.3.peg.2685) or (RefSeq.29354.3.JPME01000015.CDS.170936.172024.fwd or fig|29354.3.peg.2685)

3. L-Homoserine:NAD+ oxidoreductase, EC 1.1.1.3
   NAD + L-Homoserine <-> NADH + H+ + L-Aspartate4-semialdehyde  (cytosol_0)
   Genes: (RefSeq.29354.3.JPME01000003.CDS.220656.221870.fwd or fig|29354.3.peg.575) or (RefSeq.29354.3.JPME01000003.CDS.220656.221870.fwd or fig|29354.3.peg.575)

4. L-Homoserine:NADP+ oxidoreductase, EC 1.1.1.3
   NADP + L-Homoserine <-> NADPH + H+ + L-Aspartate4-semialdehyde  (cytosol_0)
   Genes: (RefSeq.29354.3.JPME01000003.CDS.220656.221870.fwd or fig|29354.3.peg.575) or (RefSeq.29354.3.JPME01000003.CDS.220656.221870.fwd or fig|29354.3.peg.575)

5. ATP:(R)-glycerate 3-phosphotransferase, EC 2.7.1.31
   ATP + Glycerate <-> ADP + H+ + 3-Phosphoglycerate  (cytosol_0)
   Genes: (RefSeq.29354.3.JPME01000038.CDS.18915.20072.rev or fig|29354.3.peg.4343 or fig|29354.3.peg.3101) or fig|29354.3.peg.3301

6. 3-Phospho-D-glycerate:NAD+ 2-oxidoreductase, EC 1.1.1.95
   NAD + 3-Phosphoglycerate <-> NADH + H+ + 3-Phosphonooxypyruvate  (cytosol_0)
   Genes: fig|29354.3.peg.312 or fig|29354.3.peg.3205 or fig|29354.3.peg.2408

7. 3-Phosphoserine:2-oxoglutarate aminotransferase, EC 2.6.1.52
   2-Oxoglutarate + phosphoserine <-> L-Glutamate + 3-Phosphonooxypyruvate  (cytosol_0)
   Genes: fig|29354.3.peg.2409

8. D-Glycerate:NADP+ 2-oxidoreductase, EC 1.1.1.79, 1.1.1.81
   NADP + Glycerate <-> NADPH + H+ + Hydroxypyruvate  (cytosol_0)
   Genes: fig|29354.3.peg.145 or fig|29354.3.peg.145

9. D Glycerate NAD 2 oxidoreductase, EC 1.1.1.26, 1.1.1.29, 1.1.1.81
   NAD + Glycerate <-> NADH + H+ + Hydroxypyruvate  (cytosol_0)
   Genes: fig|29354.3.peg.145 or fig|29354.3.peg.145 or RefSeq.29354.3.JPME01000002.CDS.284738.285697.fwd or fig|29354.3.peg.145

10. rxn12191, EC 1.1.1.-, 1.1.1.1
   NADP + Choline <-> NADPH + H+ + Betaine aldehyde  (cytosol_0)
   Genes: RefSeq.29354.3.JPME01000015.CDS.49693.50742.fwd or fig|29354.3.peg.3231 or fig|29354.3.peg.4443 or RefSeq.29354.3.JPME01000019.CDS.12593.13732.rev or fig|29354.3.peg.1537 or RefSeq.29354.3.JPME01000010.CDS.175366.176529.rev or RefSeq.29354.3.JPME01000002.CDS.300704.301720.fwd or RefSeq.29354.3.JPME01000029.CDS.9287.10423.fwd or RefSeq.29354.3.JPME01000015.CDS.101413.102585.fwd or fig|29354.3.peg.1841 or RefSeq.29354.3.JPME01000002.CDS.90345.91412.fwd or RefSeq.29354.3.JPME01000015.CDS.201930.202946.fwd or fig|29354.3.peg.2624

11. choline dehydrogenase, EC 1.1.1.1
   NAD + Choline <-> NADH + H+ + Betaine aldehyde  (cytosol_0)
   Genes: RefSeq.29354.3.JPME01000015.CDS.49693.50742.fwd or fig|29354.3.peg.3231 or fig|29354.3.peg.4443 or RefSeq.29354.3.JPME01000019.CDS.12593.13732.rev or fig|29354.3.peg.1537 or RefSeq.29354.3.JPME01000010.CDS.175366.176529.rev or RefSeq.29354.3.JPME01000002.CDS.300704.301720.fwd or RefSeq.29354.3.JPME01000029.CDS.9287.10423.fwd or RefSeq.29354.3.JPME01000015.CDS.101413.102585.fwd or fig|29354.3.peg.1841 or RefSeq.29354.3.JPME01000002.CDS.90345.91412.fwd or RefSeq.29354.3.JPME01000015.CDS.201930.202946.fwd or fig|29354.3.peg.2624

12. O phospho L homoserine phosphate lyase adding waterL threonine forming, EC 4.2.3.1, 4.2.99.2
   H2O + O-Phospho-L-homoserine -> Phosphate + L-Threonine  (cytosol_0)
   Genes: fig|29354.3.peg.858 or RefSeq.29354.3.JPME01000006.CDS.141611.143095.fwd

13. L threonine ammonia lyase 2 oxobutanoate forming, EC 4.3.1.19
   L-Threonine -> NH3 + 2-Oxobutyrate  (cytosol_0)
   Genes: fig|29354.3.peg.2751

14. L-Threonine:NAD+ oxidoreductase, EC 1.1.1.103
   NAD + L-Threonine <-> NADH + H+ + L-2-Amino-acetoacetate  (cytosol_0)
   Genes: (fig|29354.3.peg.115 or RefSeq.29354.3.JPME01000014.CDS.71856.72887.rev or fig|29354.3.peg.2430) or (fig|29354.3.peg.115 or RefSeq.29354.3.JPME01000014.CDS.71856.72887.rev or fig|29354.3.peg.2430)

15. Acetyl CoA glycine C acetyltransferase, EC 2.3.1.29
   Acetyl-CoA + Glycine <-> CoA + L-2-Amino-acetoacetate  (cytosol_0)
   Genes: fig|29354.3.peg.2429

16. L threonine acetaldehyde lyase glycine forming, EC 4.1.2.5
   L-Threonine <-> Glycine + Acetaldehyde  (cytosol_0)
   Genes: fig|29354.3.peg.2330

17. 5,10-Methylenetetrahydrofolate:glycine hydroxymethyltransferase, EC 2.1.2.1
   H2O + Glycine + 5-10-Methylenetetrahydrofolate <-> L-Serine + Tetrahydrofolate  (cytosol_0)
   Genes: fig|29354.3.peg.613 or RefSeq.29354.3.JPME01000004.CDS.25168.26415.fwd

18. L-serine ammonia-lyase, EC 4.2.1.13, 4.3.1.17, 4.3.1.19
   L-Serine -> NH3 + Pyruvate  (cytosol_0)
   Genes: (fig|29354.3.peg.4458 or fig|29354.3.peg.2269) and (fig|29354.3.peg.2268 or fig|29354.3.peg.4459)

19. L serine hydro lyase adding 1 C indol 3 ylglycerol 3 phosphate L tryptophan and glyceraldehyde 3 phosphate forming, EC 4.2.1.20
   L-Serine + Indoleglycerol phosphate -> H2O + L-Tryptophan + Glyceraldehyde3-phosphate  (cytosol_0)
   Genes: ((fig|29354.3.peg.661 or fig|29354.3.peg.4350) and fig|29354.3.peg.662) or fig|29354.3.peg.3018

20. S aminomethyldihydrolipoylprotein 6S tetrahydrofolate aminomethyltransferase ammonia forming, EC 2.1.2.10
   Tetrahydrofolate + S-Aminomethyldihydrolipoylprotein -> NH3 + 5-10-Methylenetetrahydrofolate + Dihydrolipolprotein  (cytosol_0)
   Genes: (fig|29354.3.peg.4577 and fig|29354.3.peg.4576) or (RefSeq.29354.3.JPME01000018.CDS.261199.261801.rev or fig|29354.3.peg.3120)

21. dihydrolipoylprotein:NAD+ oxidoreductase, EC 1.8.1.4
   NAD + Dihydrolipolprotein <-> NADH + H+ + Lipoylprotein  (cytosol_0)
   Genes: (RefSeq.29354.3.JPME01000044.CDS.31479.32891.fwd or fig|29354.3.peg.2058 or fig|29354.3.peg.1596 or RefSeq.29354.3.JPME01000010.CDS.247761.249194.rev or RefSeq.29354.3.JPME01000012.CDS.202160.203842.fwd or fig|29354.3.peg.4581) or (fig|29354.3.peg.4577 and unknown gene) or (fig|29354.3.peg.4577 and fig|29354.3.peg.4578 and fig|29354.3.peg.4579)

22. glycine lipoylprotein oxidoreductase decarboxylating and acceptor aminomethylating, EC 1.4.4.2
   Glycine + H+ + Lipoylprotein -> CO2 + S-Aminomethyldihydrolipoylprotein  (cytosol_0)
   Genes: fig|29354.3.peg.4579 or fig|29354.3.peg.4578

23. L-Arginine:glycine amidinotransferase, EC 2.1.4.1
   Glycine + L-Arginine <-> Ornithine + Glycocyamine  (cytosol_0)
   Genes: RefSeq.29354.3.JPME01000019.CDS.27330.27983.rev or fig|29354.3.peg.3248 or fig|29354.3.peg.2165 or RefSeq.29354.3.JPME01000005.CDS.23054.23707.fwd or RefSeq.29354.3.JPME01000008.CDS.162245.162925.rev or fig|29354.3.peg.682 or RefSeq.29354.3.JPME01000013.CDS.11069.11722.rev or fig|29354.3.peg.1230

Genes: fig|29354.3.peg.4458, fig|29354.3.peg.2269, fig|29354.3.peg.2268, fig|29354.3.peg.4459, RefSeq.29354.3.JPME01000044.CDS.31479.32891.fwd, fig|29354.3.peg.2058, fig|29354.3.peg.1596, RefSeq.29354.3.JPME01000010.CDS.247761.249194.rev, RefSeq.29354.3.JPME01000012.CDS.202160.203842.fwd, fig|29354.3.peg.4581, fig|29354.3.peg.4577, fig|29354.3.peg.4578, fig|29354.3.peg.4579, fig|29354.3.peg.576, fig|29354.3.peg.3771, fig|29354.3.peg.63, RefSeq.29354.3.JPME01000002.CDS.35307.36218.fwd, RefSeq.29354.3.JPME01000038.CDS.18915.20072.rev, fig|29354.3.peg.4343, fig|29354.3.peg.3101, fig|29354.3.peg.3301, fig|29354.3.peg.613, RefSeq.29354.3.JPME01000004.CDS.25168.26415.fwd, RefSeq.29354.3.JPME01000003.CDS.220656.221870.fwd, fig|29354.3.peg.575, RefSeq.29354.3.JPME01000015.CDS.170936.172024.fwd, fig|29354.3.peg.2685, fig|29354.3.peg.2751, fig|29354.3.peg.145, RefSeq.29354.3.JPME01000019.CDS.27330.27983.rev, fig|29354.3.peg.3248, fig|29354.3.peg.2165, RefSeq.29354.3.JPME01000005.CDS.23054.23707.fwd, RefSeq.29354.3.JPME01000008.CDS.162245.162925.rev, fig|29354.3.peg.682, RefSeq.29354.3.JPME01000013.CDS.11069.11722.rev, fig|29354.3.peg.1230, RefSeq.29354.3.JPME01000015.CDS.49693.50742.fwd, fig|29354.3.peg.3231, fig|29354.3.peg.4443, RefSeq.29354.3.JPME01000019.CDS.12593.13732.rev, fig|29354.3.peg.1537, RefSeq.29354.3.JPME01000010.CDS.175366.176529.rev, RefSeq.29354.3.JPME01000002.CDS.300704.301720.fwd, RefSeq.29354.3.JPME01000029.CDS.9287.10423.fwd, RefSeq.29354.3.JPME01000015.CDS.101413.102585.fwd, fig|29354.3.peg.1841, RefSeq.29354.3.JPME01000002.CDS.90345.91412.fwd, RefSeq.29354.3.JPME01000015.CDS.201930.202946.fwd, fig|29354.3.peg.2624, fig|29354.3.peg.858, RefSeq.29354.3.JPME01000006.CDS.141611.143095.fwd, fig|29354.3.peg.312, fig|29354.3.peg.3205, fig|29354.3.peg.2408, fig|29354.3.peg.4576, RefSeq.29354.3.JPME01000018.CDS.261199.261801.rev, fig|29354.3.peg.3120, fig|29354.3.peg.115, RefSeq.29354.3.JPME01000014.CDS.71856.72887.rev, fig|29354.3.peg.2430, fig|29354.3.peg.2330, RefSeq.29354.3.JPME01000002.CDS.284738.285697.fwd, fig|29354.3.peg.661, fig|29354.3.peg.4350, fig|29354.3.peg.662, fig|29354.3.peg.3018, fig|29354.3.peg.2429, fig|29354.3.peg.2409

Subsystem: Glycine, serine and threonine metabolism